Organism: Spirodela polyrhiza
Source: MapMan bin assignment (MapMan store resource 545)

Genes assigned to this bin (1):
- spipo11g0014000

MapMan bin: Photosynthesis > photophosphorylation > photosystem II > assembly > LHCII-stabilizing factor  (SEP3)
Identifier: 1.1.1.3.21
Parent bin: Photosynthesis > photophosphorylation > photosystem II > assembly
